# Cell wall organisation > hemicellulose > mixed-linked glucan > D-glucan synthase (CSLF)

Organism: Setaria viridis
Source: MapMan bin assignment (PLAZA 5.0)

Genes assigned to this bin (6):
LOC117844610 LOC117860234 LOC117844612 LOC117844615 LOC117844611 Sevir.2G358800

Identifier: 21.2.4.1
Parent bin: Cell wall organisation > hemicellulose > mixed-linked glucan
